Organism: Iningainema tapete BLCC-T55. Proteins placed by automatic annotation (unreviewed entries).

Member: 9,9'-di-cis-zeta-carotene desaturase (EC 1.3.5.6). Genes: zds (ICL16_26500, A0A8J6XYN2)
  9,9'-di-cis-zeta-carotene + 2 a quinone = 7,7',9,9'-tetra-cis-lycopene + 2 a quinol [RHEA:30955]
Other members. Genes: pds (ICL16_40270, A0A8J6XUT7)

Pathway: lycopene biosynthesis (carotenoid biosynthesis) in Iningainema tapete BLCC-T55.
